# Other glycan degradation - Asticcacaulis excentricus
KEGG pathway aex00511
Organism: Asticcacaulis excentricus (Prokaryotes > Bacteria > Alphaproteobacteria > Asticcacaulis)
Genes are placed on KEGG's reference pathway by orthology. The organism may not use every step.
Class: Metabolism > Glycan biosynthesis and metabolism

Genes
Astex_1225: glycoside hydrolase family 2 TIM barrel [K01190; EC 3.2.1.23]
Astex_1226: Beta-galactosidase [K01190; EC 3.2.1.23]
Astex_1929: glycoside hydrolase family 2 sugar binding protein [K01190; EC 3.2.1.23]
Astex_1985: Beta-glucuronidase [K01190; EC 3.2.1.23]
Astex_2602: Beta-galactosidase [K01190; EC 3.2.1.23]
Astex_3207: Beta-galactosidase [K01190; EC 3.2.1.23]
Astex_3225: glycoside hydrolase family 2 sugar binding protein [K01190; EC 3.2.1.23]
Astex_3400: glycoside hydrolase family 2 TIM barrel [K01190; EC 3.2.1.23]
Astex_3600: glycoside hydrolase family 2 TIM barrel [K01190; EC 3.2.1.23]
Astex_3604: glycoside hydrolase family 2 TIM barrel [K01190; EC 3.2.1.23]
Astex_3614: Beta-galactosidase [K01190; EC 3.2.1.23]
Astex_3354: Beta-N-acetylhexosaminidase [K12373; EC 3.2.1.52]
Astex_2125: Beta-mannosidase [K01192; EC 3.2.1.25]
Astex_2723: Beta-mannosidase [K01192; EC 3.2.1.25]
Astex_1916: glycoside hydrolase family 29 (alpha-L-fucosidase) [K01206; EC 3.2.1.51]
Astex_2729: glycoside hydrolase family 29 (alpha-L-fucosidase) [K01206; EC 3.2.1.51]
Astex_3209: glycoside hydrolase family 29 (alpha-L-fucosidase) [K01206; EC 3.2.1.51]
Astex_3210: Alpha-L-fucosidase [K01206; EC 3.2.1.51]
Astex_3610: glycoside hydrolase family 29 (alpha-L-fucosidase) [K01206; EC 3.2.1.51]
Astex_2512: Alpha-L-fucosidase [K15923; EC 3.2.1.51]
Astex_3416: Alpha-L-fucosidase [K15923; EC 3.2.1.51]
Astex_3620: Alpha-L-fucosidase [K15923; EC 3.2.1.51]
